Lipid metabolism > lipid droplet-associated activities > lipid droplet biogenesis factor (SEIPIN)
Daucus carota, MapMan bin assignment (PLAZA 5.0)

Identifier: 5.9.1
Parent bin: Lipid metabolism > lipid droplet-associated activities

Genes assigned to this bin (4):
- DCAR_002121
- DCAR_003969
- DCAR_019606
- DCAR_031610
